A KEGG organism pathway
Organism: Aeromonas mytilicola subsp. aquatica (Prokaryotes > Bacteria > other Gammaproteobacteria > Aeromonas)
Derived from the reference map by orthology, which does not show that the pathway is active here.
Only part of this genome's gene assignments is listed here.

## Genes
  icd (ACFWHB_06565): isocitrate dehydrogenase [K00031; EC 1.1.1.42]
  fadD (ACFWHB_11115): long-chain-fatty-acid--CoA ligase FadD [K01897; EC 6.2.1.3]
  nudC (ACFWHB_03370): NAD+ diphosphatase [K03426; EC 3.6.1.22]
  sodB (ACFWHB_15095): superoxide dismutase, Fe-Mn family [K04564; EC 1.15.1.1]

This pathway is Peroxisome - Aeromonas mytilicola subsp. aquatica.
KEGG pathway amyq04146
Class: Cellular Processes > Transport and catabolism
